UMP biosynthesis via de novo pathway in Naasia lichenicola

Class: Pyrimidine metabolism. Proteins placed by automatic annotation (unreviewed entries).

Sub-pathway: (S)-dihydroorotate from bicarbonate
Step 1 of 3: carbamoyl-phosphate synthase (glutamine-hydrolyzing) (EC 6.3.5.5); glutaminase (EC 3.5.1.2). Genes: carA (E6C64_01445, A0A4S4FSC7)
  hydrogencarbonate + L-glutamine + 2 ATP + H2O = carbamoyl phosphate + L-glutamate + 2 ADP + phosphate + 2 H(+) [RHEA:18633]
  L-glutamine + H2O = L-glutamate + NH4(+) [RHEA:15889]
Step 1 of 3: carbamoyl-phosphate synthase (glutamine-hydrolyzing) (EC 6.3.5.5); carbamoyl-phosphate synthase (ammonia) (EC 6.3.4.16). Genes: carB (E6C64_01450, A0A4S4FTH7)
  hydrogencarbonate + L-glutamine + 2 ATP + H2O = carbamoyl phosphate + L-glutamate + 2 ADP + phosphate + 2 H(+) [RHEA:18633]
  hydrogencarbonate + NH4(+) + 2 ATP = carbamoyl phosphate + 2 ADP + phosphate + 2 H(+) [RHEA:18029]
Step 2 of 3: aspartate carbamoyltransferase (EC 2.1.3.2). Genes: pyrB (E6C64_01430, A0A4S4FT02)
  carbamoyl phosphate + L-aspartate = N-carbamoyl-L-aspartate + phosphate + H(+) [RHEA:20013]
Step 3 of 3: dihydroorotase (EC 3.5.2.3). Genes: pyrC (E6C64_01435, A0A4S4FR04)
  (S)-dihydroorotate + H2O = N-carbamoyl-L-aspartate + H(+) [RHEA:24296]

Sub-pathway: orotate from (S)-dihydroorotate (quinone route)
Step 1 of 1: dihydroorotate dehydrogenase (quinone) (EC 1.3.5.2). Genes: pyrD (E6C64_03675, A0A4S4FRY9)
  (S)-dihydroorotate + a quinone = orotate + a quinol [RHEA:30187]

Sub-pathway: UMP from orotate
Step 1 of 2: orotate phosphoribosyltransferase (EC 2.4.2.10). Genes: pyrE (E6C64_12645, A0A4S4FH00)
  orotidine 5'-phosphate + diphosphate = orotate + 5-phospho-alpha-D-ribose 1-diphosphate [RHEA:10380]
Step 2 of 2: orotidine-5'-phosphate decarboxylase (EC 4.1.1.23). Genes: pyrF (E6C64_01455, A0A4S4FTZ0)
  orotidine 5'-phosphate + H(+) = UMP + CO2 [RHEA:11596]
